Ribosome biogenesis in eukaryotes - Winslowiella toletana
KEGG pathway eto03008
Organism: Winslowiella toletana (Prokaryotes > Bacteria > Enterobacteria > Winslowiella)
Derived from the reference map by orthology, which does not show that the pathway is active here.
Class: Genetic Information Processing > Translation

## Genes
- rnc (RIN69_16875): ribonuclease III [K03685; EC 3.1.26.3]
- orn (RIN69_20110): oligoribonuclease [K13288; EC 3.1.-.-]
